Bacterial secretion system - Methanococcus maripaludis OS7
KEGG pathway mmao03070
Organism: Methanococcus maripaludis OS7 (Prokaryotes > Archaea > Methanobacteriota > Methanococcus)
Projected from a reference pathway through KEGG orthologs, so not all of it need apply to this organism.
Class: Environmental Information Processing > Membrane transport

## Genes
secD (MMOS7_16330): preprotein translocase subunit SecD [K03072]
secF (MMOS7_16340): preprotein translocase subunit SecF [K03074]
secY (MMOS7_15290): preprotein translocase subunit SecY [K03076]
ftsY (MMOS7_07290): cell division transporter substrate-binding protein [K03110]
srp54 (MMOS7_16620): signal recognition 54 kDa protein [K03106; EC 3.6.5.4]
tatA (MMOS7_11630): sec-independent protein translocase protein TatA [K03116]
tatC (MMOS7_11620): sec-independent protein translocase protein TatC [K03118]
